Organism: Oryza glaberrima
Source: PlantRegMap (part 5 of 16)

Genes with the motif in their promoter, continued:
EPlOGLG00000039521, EPlOGLG00000039522, EPlOGLG00000039535, EPlOGLG00000039541, EPlOGLG00000039559, EPlOGLG00000039565, EPlOGLG00000039566, EPlOGLG00000039568, EPlOGLG00000039573, EPlOGLG00000039575, EPlOGLG00000039583, EPlOGLG00000039585, EPlOGLG00000039589, EPlOGLG00000039592, EPlOGLG00000039612, EPlOGLG00000039614, EPlOGLG00000039622, EPlOGLG00000039624, EPlOGLG00000039631, EPlOGLG00000039636, EPlOGLG00000039639, EPlOGLG00000039643, EPlOGLG00000039646, EPlOGLG00000039648, EPlOGLG00000039654,
EPlOGLG00000039665, EPlOGLG00000039669, EPlOGLG00000039708, EPlOGLG00000039709, EPlOGLG00000039713, EPlOGLG00000039720, EPlOGLG00000039721, EPlOGLG00000039733, EPlOGLG00000039752, EPlOGLG00000039760, EPlOGLG00000039776, EPlOGLG00000039788, EPlOGLG00000039792, EPlOGLG00000039798, EPlOGLG00000039819, EPlOGLG00000039828, EPlOGLG00000039833, EPlOGLG00000039834, EPlOGLG00000039835, EPlOGLG00000039847, EPlOGLG00000039848, EPlOGLG00000039852, EPlOGLG00000039860, EPlOGLG00000039873, EPlOGLG00000039879,
EPlOGLG00000039880, EPlOGLG00000039887, EPlOGLG00000039912, EPlOGLG00000039958, EPlOGLG00000039963, EPlOGLG00000039974, EPlOGLG00000040007, EPlOGLG00000040014, EPlOGLG00000040017, EPlOGLG00000040029, EPlOGLG00000040031, EPlOGLG00000040042, EPlOGLG00000040045, EPlOGLG00000040052, EPlOGLG00000040069, EPlOGLG00000040077, EPlOGLG00000040081, EPlOGLG00000040098, EPlOGLG00000040133, EPlOGLG00000040138, EPlOGLG00000040151, EPlOGLG00000040152, EPlOGLG00000040153, EPlOGLG00000040162, EPlOGLG00000040170,
EPlOGLG00000040202, EPlOGLG00000040220, EPlOGLG00000040227, EPlOGLG00000040228, EPlOGLG00000040244, EPlOGLG00000040249, EPlOGLG00000040252, EPlOGLG00000040254, EPlOGLG00000040255, EPlOGLG00000040271, EPlOGLG00000040305, EPlOGLG00000040312, EPlOGLG00000040323, EPlOGLG00000040324, EPlOGLG00000040326, EPlOGLG00000040332, EPlOGLG00000040334, EPlOGLG00000040335, EPlOGLG00000040345, EPlOGLG00000040349, EPlOGLG00000040354, EPlOGLG00000040357, EPlOGLG00000040359, EPlOGLG00000040361, EPlOGLG00000040363,
EPlOGLG00000040364, EPlOGLG00000040383, EPlOGLG00000040385, EPlOGLG00000040389, EPlOGLG00000040399, EPlOGLG00000040406, EPlOGLG00000040417, EPlOGLG00000040418, EPlOGLG00000040425, EPlOGLG00000040428, EPlOGLG00000040432, EPlOGLG00000040454, EPlOGLG00000040463, EPlOGLG00000040480, EPlOGLG00000040481, EPlOGLG00000040486, EPlOGLG00000040507, EPlOGLG00000040512, EPlOGLG00000040529, EPlOGLG00000040540, EPlOGLG00000040576, EPlOGLG00000040583, EPlOGLG00000040586, EPlOGLG00000040588, EPlOGLG00000040601,
EPlOGLG00000040607, EPlOGLG00000040609, EPlOGLG00000040611, EPlOGLG00000040612, EPlOGLG00000040625, EPlOGLG00000040634, EPlOGLG00000040656, EPlOGLG00000040661, EPlOGLG00000040682, EPlOGLG00000040685, EPlOGLG00000040686, EPlOGLG00000040689, EPlOGLG00000040691, EPlOGLG00000040694, EPlOGLG00000040695, EPlOGLG00000040696, EPlOGLG00000040697, EPlOGLG00000040698, EPlOGLG00000040699, EPlOGLG00000040706, EPlOGLG00000040709, EPlOGLG00000040719, EPlOGLG00000040722, EPlOGLG00000040724, EPlOGLG00000040726,
EPlOGLG00000040729, EPlOGLG00000040749, EPlOGLG00000040752, EPlOGLG00000040783, EPlOGLG00000040801, EPlOGLG00000040806, EPlOGLG00000040809, EPlOGLG00000040813, EPlOGLG00000040816, EPlOGLG00000040821, EPlOGLG00000040825, EPlOGLG00000040833, EPlOGLG00000040836, EPlOGLG00000040842, EPlOGLG00000040855, EPlOGLG00000040860, EPlOGLG00000040864, EPlOGLG00000040879, EPlOGLG00000040898, EPlOGLG00000040911, EPlOGLG00000040922, EPlOGLG00000040924, EPlOGLG00000040941, EPlOGLG00000040943, EPlOGLG00000040944,
EPlOGLG00000040949, EPlOGLG00000040952, EPlOGLG00000040954, EPlOGLG00000040964, EPlOGLG00000040968, EPlOGLG00000040969, EPlOGLG00000040971, EPlOGLG00000040972, EPlOGLG00000040973, EPlOGLG00000040974, EPlOGLG00000040975, EPlOGLG00000040976, EPlOGLG00000040980, EPlOGLG00000040981, EPlOGLG00000040982, EPlOGLG00000040986, EPlOGLG00000040989, EPlOGLG00000040991, EPlOGLG00000040995, EPlOGLG00000040997, EPlOGLG00000041001, EPlOGLG00000041002, EPlOGLG00000041003, EPlOGLG00000041006, EPlOGLG00000041007,
EPlOGLG00000041011, EPlOGLG00000041013, EPlOGLG00000041015, EPlOGLG00000041016, EPlOGLG00000041017, EPlOGLG00000041020, EPlOGLG00000041021, EPlOGLG00000041022, EPlOGLG00000041024, EPlOGLG00000041025, EPlOGLG00000041028, EPlOGLG00000041029, EPlOGLG00000041030, EPlOGLG00000041031, EPlOGLG00000041033, EPlOGLG00000041035, EPlOGLG00000041041, EPlOGLG00000041042, EPlOGLG00000041044, EPlOGLG00000041045, EPlOGLG00000041047, EPlOGLG00000041054, EPlOGLG00000041055, EPlOGLG00000041061, EPlOGLG00000041063,
EPlOGLG00000041067, EPlOGLG00000041068, EPlOGLG00000041070, EPlOGLG00000041071, EPlOGLG00000041075, EPlOGLG00000041077, EPlOGLG00000041082, EPlOGLG00000041083, EPlOGLG00000041085, EPlOGLG00000041086, EPlOGLG00000041096, EPlOGLG00000041104, EPlOGLG00000041106, EPlOGLG00000041122, EPlOGLG00000041133, EPlOGLG00000041139, EPlOGLG00000041143, EPlOGLG00000041173, EPlOGLG00000041178, EPlOGLG00000041179, EPlOGLG00000041180, G15, G27-6, LSM8, MCM7,
MED20, MENG, MLO, Ogl11g0018M24_2, Ogl11g0039H06_13, Ogl11g0039H06_23, Ogl11g0041H03_3, Ogl12g0016G16_14, Ogl12g0016G16_8, Ogl12g0021P10_5, Ogl12g0041P16_9, Ogl12g0089G06_4, Ogla0116K10.2, ORGLA01G0000200, ORGLA01G0000300, ORGLA01G0000500, ORGLA01G0000700, ORGLA01G0000800, ORGLA01G0000900, ORGLA01G0001400, ORGLA01G0001500, ORGLA01G0001600, ORGLA01G0001900, ORGLA01G0002100, ORGLA01G0002500,
ORGLA01G0002600, ORGLA01G0002800, ORGLA01G0002900, ORGLA01G0003000, ORGLA01G0003300, ORGLA01G0003400, ORGLA01G0003500, ORGLA01G0003800, ORGLA01G0003900, ORGLA01G0004100, ORGLA01G0004300, ORGLA01G0004400, ORGLA01G0004500, ORGLA01G0004700, ORGLA01G0004800, ORGLA01G0005000, ORGLA01G0005100, ORGLA01G0005200, ORGLA01G0005400, ORGLA01G0005500, ORGLA01G0005600, ORGLA01G0005700, ORGLA01G0005900, ORGLA01G0006000, ORGLA01G0006500,
ORGLA01G0006600, ORGLA01G0006700, ORGLA01G0006800, ORGLA01G0006900, ORGLA01G0007000, ORGLA01G0007100, ORGLA01G0007200, ORGLA01G0007700, ORGLA01G0007800, ORGLA01G0008000, ORGLA01G0008100, ORGLA01G0008300, ORGLA01G0008400, ORGLA01G0008800, ORGLA01G0009000, ORGLA01G0009800, ORGLA01G0009900, ORGLA01G0010000, ORGLA01G0010500, ORGLA01G0010700, ORGLA01G0011100, ORGLA01G0011400, ORGLA01G0011500, ORGLA01G0011700, ORGLA01G0011800,
ORGLA01G0011900, ORGLA01G0012000, ORGLA01G0012100, ORGLA01G0012200, ORGLA01G0012300, ORGLA01G0012400, ORGLA01G0012600, ORGLA01G0012800, ORGLA01G0013100, ORGLA01G0013200, ORGLA01G0013300, ORGLA01G0013600, ORGLA01G0013700, ORGLA01G0013800, ORGLA01G0013900, ORGLA01G0014200, ORGLA01G0014300, ORGLA01G0015000, ORGLA01G0015100, ORGLA01G0015300, ORGLA01G0015400, ORGLA01G0015500, ORGLA01G0015600, ORGLA01G0015900, ORGLA01G0016000,
ORGLA01G0016200, ORGLA01G0016300, ORGLA01G0016400, ORGLA01G0016700, ORGLA01G0016800, ORGLA01G0016900, ORGLA01G0017100, ORGLA01G0017200, ORGLA01G0017500, ORGLA01G0017600, ORGLA01G0017800, ORGLA01G0018200, ORGLA01G0018300, ORGLA01G0018400, ORGLA01G0018700, ORGLA01G0019000, ORGLA01G0019100, ORGLA01G0019200, ORGLA01G0019500, ORGLA01G0019800, ORGLA01G0020200, ORGLA01G0020300, ORGLA01G0020400, ORGLA01G0020500, ORGLA01G0021100,
ORGLA01G0021400, ORGLA01G0021600, ORGLA01G0021800, ORGLA01G0022000, ORGLA01G0022100, ORGLA01G0022200, ORGLA01G0022300, ORGLA01G0022400, ORGLA01G0022600, ORGLA01G0022700, ORGLA01G0022900, ORGLA01G0023000, ORGLA01G0023100, ORGLA01G0023200, ORGLA01G0023300, ORGLA01G0023400, ORGLA01G0023800, ORGLA01G0023900, ORGLA01G0024000, ORGLA01G0024200, ORGLA01G0024300, ORGLA01G0024400, ORGLA01G0024800, ORGLA01G0024900, ORGLA01G0025000,
ORGLA01G0025100, ORGLA01G0025200, ORGLA01G0025400, ORGLA01G0025500, ORGLA01G0025600, ORGLA01G0025900, ORGLA01G0026000, ORGLA01G0026100, ORGLA01G0026200, ORGLA01G0026300, ORGLA01G0026500, ORGLA01G0026800, ORGLA01G0026900, ORGLA01G0027000, ORGLA01G0027100, ORGLA01G0027500, ORGLA01G0027800, ORGLA01G0027900, ORGLA01G0028600, ORGLA01G0028800, ORGLA01G0028900, ORGLA01G0029000, ORGLA01G0029100, ORGLA01G0029200, ORGLA01G0029500,
ORGLA01G0029700, ORGLA01G0029800, ORGLA01G0029900, ORGLA01G0030100, ORGLA01G0030200, ORGLA01G0030300, ORGLA01G0030400, ORGLA01G0030500, ORGLA01G0030800, ORGLA01G0031700, ORGLA01G0031800, ORGLA01G0031900, ORGLA01G0032100, ORGLA01G0032200, ORGLA01G0032300, ORGLA01G0032400, ORGLA01G0032500, ORGLA01G0032600, ORGLA01G0032700, ORGLA01G0032800, ORGLA01G0032900, ORGLA01G0033000, ORGLA01G0033100, ORGLA01G0033200, ORGLA01G0033300,
ORGLA01G0033400, ORGLA01G0033500, ORGLA01G0033800, ORGLA01G0034100, ORGLA01G0034200, ORGLA01G0034300, ORGLA01G0034500, ORGLA01G0034600, ORGLA01G0034800, ORGLA01G0035900, ORGLA01G0036700, ORGLA01G0037000, ORGLA01G0037100, ORGLA01G0037200, ORGLA01G0037300, ORGLA01G0037400, ORGLA01G0037500, ORGLA01G0037600, ORGLA01G0038000, ORGLA01G0038500, ORGLA01G0038600, ORGLA01G0038800, ORGLA01G0039000, ORGLA01G0039200, ORGLA01G0039300,
ORGLA01G0039400, ORGLA01G0039500, ORGLA01G0039800, ORGLA01G0040100, ORGLA01G0040200, ORGLA01G0040400, ORGLA01G0040500, ORGLA01G0040600, ORGLA01G0040900, ORGLA01G0041000, ORGLA01G0041100, ORGLA01G0041300, ORGLA01G0041500, ORGLA01G0041600, ORGLA01G0041800, ORGLA01G0041900, ORGLA01G0042000, ORGLA01G0042200, ORGLA01G0042300, ORGLA01G0042400, ORGLA01G0042500, ORGLA01G0042600, ORGLA01G0042900, ORGLA01G0043000, ORGLA01G0043100,
ORGLA01G0043500, ORGLA01G0043600, ORGLA01G0043700, ORGLA01G0043800, ORGLA01G0043900, ORGLA01G0044100, ORGLA01G0044300, ORGLA01G0044500, ORGLA01G0044600, ORGLA01G0044800, ORGLA01G0045100, ORGLA01G0045200, ORGLA01G0045600, ORGLA01G0045700, ORGLA01G0045800, ORGLA01G0045900, ORGLA01G0046100, ORGLA01G0046200, ORGLA01G0046300, ORGLA01G0046500, ORGLA01G0046600, ORGLA01G0046700, ORGLA01G0046800, ORGLA01G0047100, ORGLA01G0047400,
ORGLA01G0047500, ORGLA01G0047600, ORGLA01G0047700, ORGLA01G0047800, ORGLA01G0048000, ORGLA01G0048100, ORGLA01G0048300, ORGLA01G0048400, ORGLA01G0048600, ORGLA01G0048700, ORGLA01G0048900, ORGLA01G0049000, ORGLA01G0049200, ORGLA01G0049400, ORGLA01G0049700, ORGLA01G0049900, ORGLA01G0050000, ORGLA01G0050200, ORGLA01G0050600, ORGLA01G0050900, ORGLA01G0051000, ORGLA01G0051100, ORGLA01G0051200, ORGLA01G0051300, ORGLA01G0051400,
ORGLA01G0051500, ORGLA01G0051600, ORGLA01G0051700, ORGLA01G0051800, ORGLA01G0051900, ORGLA01G0052500, ORGLA01G0052600, ORGLA01G0052700, ORGLA01G0052800, ORGLA01G0052900, ORGLA01G0053000, ORGLA01G0053100, ORGLA01G0053200, ORGLA01G0053400, ORGLA01G0053500, ORGLA01G0053800, ORGLA01G0053900, ORGLA01G0054100, ORGLA01G0054300, ORGLA01G0054400, ORGLA01G0054500, ORGLA01G0054900, ORGLA01G0055200, ORGLA01G0055300, ORGLA01G0055600,
ORGLA01G0055700, ORGLA01G0055800, ORGLA01G0055900, ORGLA01G0056000, ORGLA01G0056100, ORGLA01G0056200, ORGLA01G0056400, ORGLA01G0056600, ORGLA01G0056700, ORGLA01G0056900, ORGLA01G0057100, ORGLA01G0057500, ORGLA01G0057600, ORGLA01G0057800, ORGLA01G0057900, ORGLA01G0058000, ORGLA01G0058200, ORGLA01G0058300, ORGLA01G0058400, ORGLA01G0058500, ORGLA01G0058700, ORGLA01G0058800, ORGLA01G0059100, ORGLA01G0059300, ORGLA01G0059500,
ORGLA01G0059600, ORGLA01G0059700, ORGLA01G0059900, ORGLA01G0060000, ORGLA01G0060100, ORGLA01G0060200, ORGLA01G0060300, ORGLA01G0060400, ORGLA01G0060600, ORGLA01G0060700, ORGLA01G0060800, ORGLA01G0060900, ORGLA01G0061200, ORGLA01G0061300, ORGLA01G0061400, ORGLA01G0061600, ORGLA01G0061700, ORGLA01G0061800, ORGLA01G0061900, ORGLA01G0062000, ORGLA01G0062400, ORGLA01G0062500, ORGLA01G0062600, ORGLA01G0062700, ORGLA01G0062900,
ORGLA01G0063100, ORGLA01G0063400, ORGLA01G0063700, ORGLA01G0063800, ORGLA01G0063900, ORGLA01G0064000, ORGLA01G0064100, ORGLA01G0064400, ORGLA01G0064500, ORGLA01G0064700, ORGLA01G0064900, ORGLA01G0065100, ORGLA01G0065200, ORGLA01G0065300, ORGLA01G0065500, ORGLA01G0065600, ORGLA01G0065700, ORGLA01G0065800, ORGLA01G0066100, ORGLA01G0066200, ORGLA01G0066600, ORGLA01G0066900, ORGLA01G0067000, ORGLA01G0067100, ORGLA01G0067300,
ORGLA01G0067500, ORGLA01G0067600, ORGLA01G0068000, ORGLA01G0068300, ORGLA01G0068400, ORGLA01G0068900, ORGLA01G0069300, ORGLA01G0069400, ORGLA01G0069500, ORGLA01G0069600, ORGLA01G0069700, ORGLA01G0069800, ORGLA01G0069900, ORGLA01G0070100, ORGLA01G0070200, ORGLA01G0070300, ORGLA01G0070400, ORGLA01G0070500, ORGLA01G0070700, ORGLA01G0070900, ORGLA01G0071000, ORGLA01G0071100, ORGLA01G0071200, ORGLA01G0071300, ORGLA01G0071500,
ORGLA01G0071600, ORGLA01G0071800, ORGLA01G0071900, ORGLA01G0072300, ORGLA01G0072400, ORGLA01G0072600, ORGLA01G0072800, ORGLA01G0072900, ORGLA01G0073300, ORGLA01G0073400, ORGLA01G0073600, ORGLA01G0073700, ORGLA01G0073800, ORGLA01G0073900, ORGLA01G0074000, ORGLA01G0074100, ORGLA01G0074200, ORGLA01G0074300, ORGLA01G0074400, ORGLA01G0074500, ORGLA01G0074600, ORGLA01G0074700, ORGLA01G0075200, ORGLA01G0075300, ORGLA01G0075400,
ORGLA01G0075700, ORGLA01G0076000, ORGLA01G0076300, ORGLA01G0076400, ORGLA01G0076600, ORGLA01G0076700, ORGLA01G0076800, ORGLA01G0076900, ORGLA01G0077600, ORGLA01G0077700, ORGLA01G0077800, ORGLA01G0077900, ORGLA01G0078000, ORGLA01G0078100, ORGLA01G0078200, ORGLA01G0078400, ORGLA01G0078600, ORGLA01G0078700, ORGLA01G0078800, ORGLA01G0078900, ORGLA01G0079100, ORGLA01G0079200, ORGLA01G0079300, ORGLA01G0079400, ORGLA01G0079500,
ORGLA01G0079600, ORGLA01G0079800, ORGLA01G0079900, ORGLA01G0080200, ORGLA01G0080300, ORGLA01G0080400, ORGLA01G0080500, ORGLA01G0080600, ORGLA01G0080700, ORGLA01G0080800, ORGLA01G0080900, ORGLA01G0081000, ORGLA01G0081200, ORGLA01G0081300, ORGLA01G0081500, ORGLA01G0081700, ORGLA01G0081900, ORGLA01G0082000, ORGLA01G0082600, ORGLA01G0082700, ORGLA01G0082800, ORGLA01G0082900, ORGLA01G0083000, ORGLA01G0083400, ORGLA01G0083500,
ORGLA01G0083600, ORGLA01G0083700, ORGLA01G0083800, ORGLA01G0084000, ORGLA01G0084100, ORGLA01G0084300, ORGLA01G0084400, ORGLA01G0084500, ORGLA01G0085100, ORGLA01G0085300, ORGLA01G0085600, ORGLA01G0085700, ORGLA01G0086000, ORGLA01G0086100, ORGLA01G0086200, ORGLA01G0086300, ORGLA01G0086500, ORGLA01G0086700, ORGLA01G0086800, ORGLA01G0087100, ORGLA01G0087200, ORGLA01G0087300, ORGLA01G0087400, ORGLA01G0087500, ORGLA01G0087800,
ORGLA01G0088000, ORGLA01G0088100, ORGLA01G0088300, ORGLA01G0088500, ORGLA01G0088700, ORGLA01G0088800, ORGLA01G0088900, ORGLA01G0089000, ORGLA01G0089200, ORGLA01G0089300, ORGLA01G0089500, ORGLA01G0089600, ORGLA01G0089700, ORGLA01G0089900, ORGLA01G0090000, ORGLA01G0090100, ORGLA01G0090200, ORGLA01G0090300, ORGLA01G0090500, ORGLA01G0090600, ORGLA01G0090800, ORGLA01G0091000, ORGLA01G0091200, ORGLA01G0091300, ORGLA01G0091800,
ORGLA01G0092000, ORGLA01G0092100, ORGLA01G0092200, ORGLA01G0092500, ORGLA01G0092800, ORGLA01G0092900, ORGLA01G0093000, ORGLA01G0093100, ORGLA01G0093200, ORGLA01G0093300, ORGLA01G0093600, ORGLA01G0093800, ORGLA01G0094000, ORGLA01G0094200, ORGLA01G0094300, ORGLA01G0094400, ORGLA01G0094500, ORGLA01G0094700, ORGLA01G0094800, ORGLA01G0095200, ORGLA01G0095900, ORGLA01G0096000, ORGLA01G0096100, ORGLA01G0096200, ORGLA01G0096300,
ORGLA01G0096400, ORGLA01G0096500, ORGLA01G0096600, ORGLA01G0096800, ORGLA01G0096900, ORGLA01G0097000, ORGLA01G0097100, ORGLA01G0097200, ORGLA01G0097600, ORGLA01G0097700, ORGLA01G0097800, ORGLA01G0098000, ORGLA01G0098200, ORGLA01G0098500, ORGLA01G0098600, ORGLA01G0098700, ORGLA01G0098900, ORGLA01G0099000, ORGLA01G0099200, ORGLA01G0099300, ORGLA01G0099400, ORGLA01G0099600, ORGLA01G0099800, ORGLA01G0099900, ORGLA01G0100000,
ORGLA01G0100100, ORGLA01G0100200, ORGLA01G0100300, ORGLA01G0100500, ORGLA01G0100600, ORGLA01G0100800, ORGLA01G0100900, ORGLA01G0101000, ORGLA01G0101400, ORGLA01G0101500, ORGLA01G0101700, ORGLA01G0101900, ORGLA01G0102000, ORGLA01G0102100, ORGLA01G0102400, ORGLA01G0102500, ORGLA01G0102600, ORGLA01G0102800, ORGLA01G0102900, ORGLA01G0103000, ORGLA01G0103100, ORGLA01G0103700, ORGLA01G0103800, ORGLA01G0104200, ORGLA01G0104300,
ORGLA01G0104500, ORGLA01G0104600, ORGLA01G0104800, ORGLA01G0104900, ORGLA01G0105000, ORGLA01G0105100, ORGLA01G0105500, ORGLA01G0105600, ORGLA01G0105800, ORGLA01G0106100, ORGLA01G0106300, ORGLA01G0106400, ORGLA01G0106800, ORGLA01G0106900, ORGLA01G0107000, ORGLA01G0107400, ORGLA01G0107500, ORGLA01G0108000, ORGLA01G0108200, ORGLA01G0108300, ORGLA01G0108500, ORGLA01G0108800, ORGLA01G0108900, ORGLA01G0109200, ORGLA01G0109300,
ORGLA01G0109400, ORGLA01G0109600, ORGLA01G0109700, ORGLA01G0109800, ORGLA01G0109900, ORGLA01G0110000, ORGLA01G0110100, ORGLA01G0110200, ORGLA01G0111000, ORGLA01G0111300, ORGLA01G0111400, ORGLA01G0111700, ORGLA01G0111800, ORGLA01G0112000, ORGLA01G0112100, ORGLA01G0112200, ORGLA01G0112300, ORGLA01G0112500, ORGLA01G0112700, ORGLA01G0113100, ORGLA01G0113200, ORGLA01G0113300, ORGLA01G0113400, ORGLA01G0113500, ORGLA01G0113700,
ORGLA01G0114000, ORGLA01G0114100, ORGLA01G0114200, ORGLA01G0114300, ORGLA01G0114400, ORGLA01G0114500, ORGLA01G0114600, ORGLA01G0114700, ORGLA01G0114900, ORGLA01G0115000, ORGLA01G0115100, ORGLA01G0115200, ORGLA01G0115300, ORGLA01G0115400, ORGLA01G0115500, ORGLA01G0115600, ORGLA01G0115700, ORGLA01G0115800, ORGLA01G0115900, ORGLA01G0116100, ORGLA01G0116200, ORGLA01G0116400, ORGLA01G0116500, ORGLA01G0116700, ORGLA01G0116800,
ORGLA01G0117000, ORGLA01G0117300, ORGLA01G0117700, ORGLA01G0117900, ORGLA01G0118100, ORGLA01G0118200, ORGLA01G0118800, ORGLA01G0119000, ORGLA01G0119200, ORGLA01G0119500, ORGLA01G0120200, ORGLA01G0120500, ORGLA01G0120600, ORGLA01G0120900, ORGLA01G0121100, ORGLA01G0121300, ORGLA01G0121500, ORGLA01G0121700, ORGLA01G0121800, ORGLA01G0122100, ORGLA01G0122700, ORGLA01G0123100, ORGLA01G0123200, ORGLA01G0123300, ORGLA01G0123500,
ORGLA01G0124000, ORGLA01G0124200, ORGLA01G0124300, ORGLA01G0124400, ORGLA01G0124500, ORGLA01G0124600, ORGLA01G0125400, ORGLA01G0125500, ORGLA01G0125600, ORGLA01G0125700, ORGLA01G0125800, ORGLA01G0125900, ORGLA01G0126000, ORGLA01G0126100, ORGLA01G0126400, ORGLA01G0126500, ORGLA01G0126600, ORGLA01G0126700, ORGLA01G0126800, ORGLA01G0127300, ORGLA01G0127500, ORGLA01G0127600, ORGLA01G0127800, ORGLA01G0129400, ORGLA01G0129500,
ORGLA01G0129700, ORGLA01G0130200, ORGLA01G0130600, ORGLA01G0130700, ORGLA01G0130800, ORGLA01G0131000, ORGLA01G0131200, ORGLA01G0131300, ORGLA01G0131400, ORGLA01G0131600, ORGLA01G0132500, ORGLA01G0132900, ORGLA01G0133000, ORGLA01G0133500, ORGLA01G0133700, ORGLA01G0133800, ORGLA01G0134000, ORGLA01G0134100, ORGLA01G0134200, ORGLA01G0134300, ORGLA01G0134900, ORGLA01G0135000, ORGLA01G0135500, ORGLA01G0135800, ORGLA01G0136100,
ORGLA01G0136200, ORGLA01G0136400, ORGLA01G0136800, ORGLA01G0136900, ORGLA01G0137400, ORGLA01G0137500, ORGLA01G0137600, ORGLA01G0137800, ORGLA01G0138000, ORGLA01G0138200, ORGLA01G0138300, ORGLA01G0138400, ORGLA01G0138800, ORGLA01G0138900, ORGLA01G0139000, ORGLA01G0139100, ORGLA01G0139200, ORGLA01G0139500, ORGLA01G0139700, ORGLA01G0139900, ORGLA01G0140100, ORGLA01G0140200, ORGLA01G0140500, ORGLA01G0140600, ORGLA01G0141200,
ORGLA01G0141400, ORGLA01G0141700, ORGLA01G0141800, ORGLA01G0141900, ORGLA01G0142200, ORGLA01G0142300, ORGLA01G0142400, ORGLA01G0142500, ORGLA01G0142700, ORGLA01G0142800, ORGLA01G0143000, ORGLA01G0143100, ORGLA01G0143400, ORGLA01G0143700, ORGLA01G0144000, ORGLA01G0144100, ORGLA01G0144300, ORGLA01G0144400, ORGLA01G0144500, ORGLA01G0144700, ORGLA01G0144800, ORGLA01G0144900, ORGLA01G0145000, ORGLA01G0145100, ORGLA01G0145300,
ORGLA01G0145400, ORGLA01G0145500, ORGLA01G0145600, ORGLA01G0145900, ORGLA01G0146100, ORGLA01G0146300, ORGLA01G0146400, ORGLA01G0146500, ORGLA01G0146600, ORGLA01G0147400, ORGLA01G0147500, ORGLA01G0147700, ORGLA01G0148000, ORGLA01G0148100, ORGLA01G0148300, ORGLA01G0148600, ORGLA01G0148700, ORGLA01G0148800, ORGLA01G0149000, ORGLA01G0149100, ORGLA01G0149300, ORGLA01G0149500, ORGLA01G0149600, ORGLA01G0149800, ORGLA01G0149900,
ORGLA01G0150000, ORGLA01G0150100, ORGLA01G0150300, ORGLA01G0150500, ORGLA01G0150600, ORGLA01G0150700, ORGLA01G0150900, ORGLA01G0151500, ORGLA01G0151900, ORGLA01G0152300, ORGLA01G0152900, ORGLA01G0153000, ORGLA01G0153100, ORGLA01G0153400, ORGLA01G0153500, ORGLA01G0153600, ORGLA01G0153700, ORGLA01G0153800, ORGLA01G0153900, ORGLA01G0154000, ORGLA01G0154200, ORGLA01G0154500, ORGLA01G0154800, ORGLA01G0154900, ORGLA01G0155000,
ORGLA01G0155100, ORGLA01G0155300, ORGLA01G0155500, ORGLA01G0155600, ORGLA01G0155700, ORGLA01G0155800, ORGLA01G0155900, ORGLA01G0156100, ORGLA01G0156200, ORGLA01G0156300, ORGLA01G0156400, ORGLA01G0156500, ORGLA01G0156600, ORGLA01G0157400, ORGLA01G0157600, ORGLA01G0157700, ORGLA01G0157900, ORGLA01G0158000, ORGLA01G0158200, ORGLA01G0158500, ORGLA01G0158800, ORGLA01G0159000, ORGLA01G0159100, ORGLA01G0159400, ORGLA01G0159500,
ORGLA01G0159600, ORGLA01G0159700, ORGLA01G0159800, ORGLA01G0159900, ORGLA01G0160000, ORGLA01G0160100, ORGLA01G0160200, ORGLA01G0160300, ORGLA01G0160400, ORGLA01G0160500, ORGLA01G0160600, ORGLA01G0160700, ORGLA01G0160800, ORGLA01G0160900, ORGLA01G0161000, ORGLA01G0161100, ORGLA01G0161200, ORGLA01G0161300, ORGLA01G0161400, ORGLA01G0161500, ORGLA01G0162100, ORGLA01G0162600, ORGLA01G0162700, ORGLA01G0162900, ORGLA01G0163000,
ORGLA01G0163100, ORGLA01G0163200, ORGLA01G0163400, ORGLA01G0163600, ORGLA01G0163900, ORGLA01G0164000, ORGLA01G0164300, ORGLA01G0164400, ORGLA01G0164500, ORGLA01G0165600, ORGLA01G0165700, ORGLA01G0165800, ORGLA01G0165900, ORGLA01G0166300, ORGLA01G0166400, ORGLA01G0166500, ORGLA01G0166700, ORGLA01G0166900, ORGLA01G0167100, ORGLA01G0167300, ORGLA01G0167400, ORGLA01G0167500, ORGLA01G0167700, ORGLA01G0167800, ORGLA01G0167900,
ORGLA01G0168000, ORGLA01G0168100, ORGLA01G0168300, ORGLA01G0168400, ORGLA01G0168500, ORGLA01G0168800, ORGLA01G0169100, ORGLA01G0169400, ORGLA01G0169500, ORGLA01G0169600, ORGLA01G0170000, ORGLA01G0170200, ORGLA01G0170300, ORGLA01G0170600, ORGLA01G0170700, ORGLA01G0170800, ORGLA01G0171000, ORGLA01G0171100, ORGLA01G0171200, ORGLA01G0171400, ORGLA01G0171500, ORGLA01G0171700, ORGLA01G0171900, ORGLA01G0172000, ORGLA01G0172200,
ORGLA01G0172300, ORGLA01G0172500, ORGLA01G0172600, ORGLA01G0172700, ORGLA01G0173200, ORGLA01G0173400, ORGLA01G0173500, ORGLA01G0174200, ORGLA01G0174300, ORGLA01G0174400, ORGLA01G0174500, ORGLA01G0174600, ORGLA01G0174800, ORGLA01G0174900, ORGLA01G0175000, ORGLA01G0175100, ORGLA01G0175200, ORGLA01G0175300, ORGLA01G0175400, ORGLA01G0175900, ORGLA01G0176100, ORGLA01G0176200, ORGLA01G0176400, ORGLA01G0176800, ORGLA01G0177000,
ORGLA01G0177100, ORGLA01G0177200, ORGLA01G0177300, ORGLA01G0177400, ORGLA01G0177600, ORGLA01G0177700, ORGLA01G0178200, ORGLA01G0178300, ORGLA01G0178400, ORGLA01G0178600, ORGLA01G0178700, ORGLA01G0178900, ORGLA01G0179000, ORGLA01G0179100, ORGLA01G0179300, ORGLA01G0179400, ORGLA01G0179500, ORGLA01G0179600, ORGLA01G0179700, ORGLA01G0179800, ORGLA01G0179900, ORGLA01G0180000, ORGLA01G0180100, ORGLA01G0180300, ORGLA01G0180400,
ORGLA01G0180600, ORGLA01G0180800, ORGLA01G0180900, ORGLA01G0181200, ORGLA01G0181300, ORGLA01G0181400, ORGLA01G0181500, ORGLA01G0181600, ORGLA01G0181700, ORGLA01G0181800, ORGLA01G0181900, ORGLA01G0182100, ORGLA01G0182300, ORGLA01G0182500, ORGLA01G0182600, ORGLA01G0182800, ORGLA01G0182900, ORGLA01G0183000, ORGLA01G0183100, ORGLA01G0183200, ORGLA01G0183400, ORGLA01G0183500, ORGLA01G0183600, ORGLA01G0183700, ORGLA01G0183800,
ORGLA01G0183900, ORGLA01G0184000, ORGLA01G0184100, ORGLA01G0184200, ORGLA01G0184400, ORGLA01G0184500, ORGLA01G0184600, ORGLA01G0184800, ORGLA01G0185100, ORGLA01G0185200, ORGLA01G0185300, ORGLA01G0185700, ORGLA01G0185800, ORGLA01G0185900, ORGLA01G0186000, ORGLA01G0186200, ORGLA01G0186500, ORGLA01G0186600, ORGLA01G0186700, ORGLA01G0186800, ORGLA01G0186900, ORGLA01G0187000, ORGLA01G0187100, ORGLA01G0187300, ORGLA01G0187500,
ORGLA01G0187600, ORGLA01G0187800, ORGLA01G0187900, ORGLA01G0188100, ORGLA01G0188200, ORGLA01G0188300, ORGLA01G0188400, ORGLA01G0188600, ORGLA01G0188700, ORGLA01G0188800, ORGLA01G0188900, ORGLA01G0189000, ORGLA01G0189300, ORGLA01G0189400, ORGLA01G0189500, ORGLA01G0190200, ORGLA01G0190400, ORGLA01G0190500, ORGLA01G0190600, ORGLA01G0190700, ORGLA01G0191000, ORGLA01G0191300, ORGLA01G0191400, ORGLA01G0191800, ORGLA01G0192000,
ORGLA01G0192300, ORGLA01G0192400, ORGLA01G0192500, ORGLA01G0192700, ORGLA01G0192800, ORGLA01G0192900, ORGLA01G0193200, ORGLA01G0193300, ORGLA01G0193400, ORGLA01G0193800, ORGLA01G0194000, ORGLA01G0194200, ORGLA01G0194300, ORGLA01G0194400, ORGLA01G0194600, ORGLA01G0194700, ORGLA01G0194900, ORGLA01G0195000, ORGLA01G0195500, ORGLA01G0195800, ORGLA01G0196100, ORGLA01G0196300, ORGLA01G0196400, ORGLA01G0196700, ORGLA01G0196800,
ORGLA01G0197100, ORGLA01G0197200, ORGLA01G0197500, ORGLA01G0197700, ORGLA01G0197800, ORGLA01G0198300, ORGLA01G0198600, ORGLA01G0198700, ORGLA01G0198900, ORGLA01G0199400, ORGLA01G0199500, ORGLA01G0199600, ORGLA01G0199700, ORGLA01G0199800, ORGLA01G0200000, ORGLA01G0200100, ORGLA01G0200200, ORGLA01G0200900, ORGLA01G0201200, ORGLA01G0201300, ORGLA01G0201800, ORGLA01G0202000, ORGLA01G0202200, ORGLA01G0202500, ORGLA01G0202600,
ORGLA01G0202900, ORGLA01G0203000, ORGLA01G0203100, ORGLA01G0203500, ORGLA01G0203700, ORGLA01G0204000, ORGLA01G0204100, ORGLA01G0204200, ORGLA01G0204300, ORGLA01G0204500, ORGLA01G0204900, ORGLA01G0205200, ORGLA01G0205700, ORGLA01G0205900, ORGLA01G0206300, ORGLA01G0206700, ORGLA01G0206800, ORGLA01G0207100, ORGLA01G0207200, ORGLA01G0207300, ORGLA01G0207400, ORGLA01G0207600, ORGLA01G0207700, ORGLA01G0207900, ORGLA01G0208000,
ORGLA01G0208100, ORGLA01G0208200, ORGLA01G0208300, ORGLA01G0208600, ORGLA01G0208800, ORGLA01G0208900, ORGLA01G0209000, ORGLA01G0209100, ORGLA01G0209200, ORGLA01G0209500, ORGLA01G0209700, ORGLA01G0209800, ORGLA01G0210100, ORGLA01G0210200, ORGLA01G0210300, ORGLA01G0210400, ORGLA01G0210500, ORGLA01G0210600, ORGLA01G0210800, ORGLA01G0210900, ORGLA01G0211000, ORGLA01G0211100, ORGLA01G0211200, ORGLA01G0211400, ORGLA01G0211500,
ORGLA01G0211800, ORGLA01G0212000, ORGLA01G0212200, ORGLA01G0212600, ORGLA01G0213000, ORGLA01G0213300, ORGLA01G0213600, ORGLA01G0213700, ORGLA01G0213800, ORGLA01G0214000, ORGLA01G0214100, ORGLA01G0214200, ORGLA01G0214300, ORGLA01G0214600, ORGLA01G0214700, ORGLA01G0214800, ORGLA01G0214900, ORGLA01G0215000, ORGLA01G0215100, ORGLA01G0215600, ORGLA01G0215700, ORGLA01G0215800, ORGLA01G0215900, ORGLA01G0216400, ORGLA01G0216700

Regulon: ORGLA01G0069400 targets
